Glycolysis in Saccharomonospora azurea NA-128

Class: Carbohydrate degradation. Proteins placed by automatic annotation (unreviewed entries).

Sub-pathway: D-glyceraldehyde 3-phosphate and glycerone phosphate from D-glucose
Step 2 of 4: glucose-6-phosphate isomerase (EC 5.3.1.9). Genes: pgi (SacazDRAFT_00082, H8G499)
  alpha-D-glucose 6-phosphate = beta-D-fructose 6-phosphate [RHEA:11816]
Step 3 of 4: diphosphate--fructose-6-phosphate 1-phosphotransferase (EC 2.7.1.90). Genes: pfp (SacazDRAFT_01193, H8G4I0)
  beta-D-fructose 6-phosphate + diphosphate = beta-D-fructose 1,6-bisphosphate + phosphate + H(+) [RHEA:13613]
Step 4 of 4: fructose-bisphosphate aldolase (EC 4.1.2.13). Genes: SacazDRAFT_02622 (H8G9I4)
  beta-D-fructose 1,6-bisphosphate = D-glyceraldehyde 3-phosphate + dihydroxyacetone phosphate [RHEA:14729]

Sub-pathway: D-glyceraldehyde 3-phosphate from glycerone phosphate
Step 1 of 1: triose-phosphate isomerase (EC 5.3.1.1). Genes: tpiA (SacazDRAFT_00074, H8G491)
  D-glyceraldehyde 3-phosphate = dihydroxyacetone phosphate [RHEA:18585]

Sub-pathway: pyruvate from D-glyceraldehyde 3-phosphate
Step 2 of 5: phosphoglycerate kinase (EC 2.7.2.3). Genes: pgk (SacazDRAFT_00073, H8G490)
  (2R)-3-phosphoglycerate + ATP = (2R)-3-phospho-glyceroyl phosphate + ADP [RHEA:14801]
Step 3 of 5: phosphoglycerate mutase (2,3-diphosphoglycerate-dependent) (EC 5.4.2.11); phosphoglycerate mutase (2,3-diphosphoglycerate-independent) (EC 5.4.2.12). Genes: gpmA (SacazDRAFT_03044, H8GE12)
  (2R)-2-phosphoglycerate = (2R)-3-phosphoglycerate [RHEA:15901]
Step 4 of 5: phosphopyruvate hydratase (EC 4.2.1.11). Genes: eno (SacazDRAFT_01993, H8GDW6)
  (2R)-2-phosphoglycerate = phosphoenolpyruvate + H2O [RHEA:10164]
Step 5 of 5: pyruvate kinase (EC 2.7.1.40). Genes: SacazDRAFT_01191 (H8G4H8)
  pyruvate + ATP = phosphoenolpyruvate + ADP + H(+) [RHEA:18157]
